L-proline biosynthesis in Pseudoleptotrichia goodfellowii F0264

Class: Amino-acid biosynthesis. Proteins placed by automatic annotation (unreviewed entries).

Sub-pathway: L-glutamate 5-semialdehyde from L-glutamate
Step 1 of 2: glutamate 5-kinase (EC 2.7.2.11). Genes: proB (HMPREF0554_2018, D0GP34)
  L-glutamate + ATP = L-glutamyl 5-phosphate + ADP [RHEA:14877]
Step 2 of 2: glutamate-5-semialdehyde dehydrogenase (EC 1.2.1.41). Genes: proA (HMPREF0554_2021, D0GP37)
  L-glutamate 5-semialdehyde + phosphate + NADP(+) = L-glutamyl 5-phosphate + NADPH + H(+) [RHEA:19541]

Sub-pathway: L-proline from L-glutamate 5-semialdehyde
Step 1 of 1: pyrroline-5-carboxylate reductase (EC 1.5.1.2). Genes: proC (HMPREF0554_2022, D0GP38)
  L-proline + NADP(+) = (S)-1-pyrroline-5-carboxylate + NADPH + 2 H(+) [RHEA:14109]
  L-proline + NAD(+) = (S)-1-pyrroline-5-carboxylate + NADH + 2 H(+) [RHEA:14105]
